One subsystem of EMBL GEMs Pseudomonas fuscovaginae LMG 2158, a genome-scale metabolic model of Pseudomonas fuscovaginae LMG 2158: 21 reactions and 25 genes.
The model file names no subsystems; reactions are grouped by the subsystem or pathway that their identifiers have in BiGG, VMH, KEGG or MetaCyc, so a group may be only a fragment of its pathway.

1. Adenylosuccinate synthase, EC 6.3.4.4
   L-Aspartate + GTP + IMP -> N6-(1,2-Dicarboxyethyl)-AMP + GDP + 2 H+ + Phosphate  (cytosol)
   Genes: BLU37_RS04580

2. Adenylsuccinate lyase, EC 4.3.2.2
   N6-(1,2-Dicarboxyethyl)-AMP <-> AMP + Fumarate  (cytosol)
   Genes: purB

3. Adenylosuccinate lyase, EC 4.3.2.2
   (S)-2-[5-Amino-1-(5-phospho-D-ribosyl)imidazole-4-carboxamido]succinate <-> 5-Amino-1-(5-Phospho-D-ribosyl)imidazole-4-carboxamide + Fumarate  (cytosol)
   Genes: purB

4. Phosphoribosylaminoimidazolecarboxamide formyltransferase, EC 2.1.2.3
   10-Formyltetrahydrofolate + 5-Amino-1-(5-Phospho-D-ribosyl)imidazole-4-carboxamide <-> 5-Formamido-1-(5-phospho-D-ribosyl)imidazole-4-carboxamide + 5,6,7,8-Tetrahydrofolate  (cytosol)
   Genes: purH

5. IMP cyclohydrolase, EC 3.5.4.10
   H2O + IMP <-> 5-Formamido-1-(5-phospho-D-ribosyl)imidazole-4-carboxamide  (cytosol)
   Genes: purH

6. Phosphoribosylglycinamide formyltransferase, EC 2.1.2.2
   10-Formyltetrahydrofolate + N1-(5-Phospho-D-ribosyl)glycinamide <-> N2-Formyl-N1-(5-phospho-D-ribosyl)glycinamide + H+ + 5,6,7,8-Tetrahydrofolate  (cytosol)
   Genes: WP_019360684.1

7. Phosphoribosylformylglycinamidine synthase, EC 6.3.5.3
   ATP + N2-Formyl-N1-(5-phospho-D-ribosyl)glycinamide + L-Glutamine + H2O -> ADP + 2-(Formamido)-N1-(5-phospho-D-ribosyl)acetamidine + L-Glutamate + H+ + Phosphate  (cytosol)
   Genes: WP_010444035.1 or WP_010449150.1

8. Phosphoribosylaminoimidazole synthase, EC 6.3.3.1
   ATP + 2-(Formamido)-N1-(5-phospho-D-ribosyl)acetamidine -> ADP + 5-amino-1-(5-phospho-D-ribosyl)imidazole + 2 H+ + Phosphate  (cytosol)
   Genes: WP_010448000.1

9. Aspartate carbamoyltransferase, EC 2.1.3.2
   L-Aspartate + Carbamoyl phosphate -> N-Carbamoyl-L-aspartate + H+ + Phosphate  (cytosol)
   Genes: BLU37_RS09325

10. Dihydroorotase, EC 3.5.2.3
   (S)-Dihydroorotate + H2O <-> N-Carbamoyl-L-aspartate + H+  (cytosol)
   Genes: WP_010444920.1 or WP_019362297.1 or WP_019363271.1

11. CTP synthase (glutamine), EC 6.3.4.2
   ATP + L-Glutamine + H2O + UTP -> ADP + CTP + L-Glutamate + 2 H+ + Phosphate  (cytosol)
   Genes: BLU37_RS01030

12. Dihydoorotic acid dehydrogenase  irreversible, EC 1.3.99.11
   (S)-Dihydroorotate + O2 -> Hydrogen peroxide + Orotate  (cytosol)
   Genes: WP_029530150.1

13. Orotate phosphoribosyltransferase, EC 2.4.2.10
   Orotidine 5'-phosphate + Diphosphate <-> Orotate + 5-Phospho-alpha-D-ribose 1-diphosphate  (cytosol)
   Genes: pyrE

14. Glutamine phosphoribosyldiphosphate amidotransferase, EC 2.4.2.14
   L-Glutamine + H2O + 5-Phospho-alpha-D-ribose 1-diphosphate -> L-Glutamate + Diphosphate + 5-Phospho-beta-D-ribosylamine  (cytosol)
   Genes: purF or WP_081354585.1

15. Phosphoribosylglycinamide synthase, EC 6.3.4.13
   ATP + Glycine + 5-Phospho-beta-D-ribosylamine <-> ADP + N1-(5-Phospho-D-ribosyl)glycinamide + H+ + Phosphate  (cytosol)
   Genes: WP_010444370.1

16. GAR transformylase-T, EC 2.1.2.-
   ATP + Formate + N1-(5-Phospho-D-ribosyl)glycinamide -> ADP + N2-Formyl-N1-(5-phospho-D-ribosyl)glycinamide + H+ + Phosphate  (cytosol)
   Genes: WP_019360933.1

17. IMP dehydrogenase, EC 1.1.1.205
   H2O + IMP + NAD+ -> H+ + NADH + Xanthosine 5'-phosphate  (cytosol)
   Genes: WP_010445701.1 or BLU37_RS22705 or BLU37_RS10005

18. GMP synthase, EC 6.3.5.2
   ATP + Ammonium + Xanthosine 5'-phosphate -> AMP + GMP + 2 H+ + Diphosphate  (cytosol)
   Genes: WP_010447107.1

19. GMP synthase, EC 6.3.5.2
   ATP + L-Glutamine + H2O + Xanthosine 5'-phosphate -> AMP + L-Glutamate + GMP + 2 H+ + Diphosphate  (cytosol)
   Genes: guaA or WP_010447107.1

20. Orotidine-5'-phosphate decarboxylase, EC 4.1.1.23
   H+ + Orotidine 5'-phosphate -> CO2 + UMP  (cytosol)
   Genes: WP_080589936.1

21. Phosphoribosylaminoimidazolesuccinocarboxamide synthase, EC 6.3.2.6
   5-amino-1-(5-phospho-D-ribosyl)imidazole-4-carboxylate + L-Aspartate + ATP -> (S)-2-[5-Amino-1-(5-phospho-D-ribosyl)imidazole-4-carboxamido]succinate + ADP + H+ + Phosphate  (cytosol)
   Genes: purC

Subsystem: Purine and Pyrimidine Biosynthesis